Phosphatidylglycerol biosynthesis in Pantoea wallisii

Class: Phospholipid metabolism. Proteins placed by automatic annotation (unreviewed entries).

Sub-pathway: phosphatidylglycerol from CDP-diacylglycerol
Step 1 of 2: CDP-diacylglycerol--glycerol-3-phosphate 1-phosphatidyltransferase (EC 2.7.8.5). Genes: pgsA (HA48_01600, A0A1X1DEK1)
  a CDP-1,2-diacyl-sn-glycerol + sn-glycerol 3-phosphate = a 1,2-diacyl-sn-glycero-3-phospho-(1'-sn-glycero-3'-phosphate) + CMP + H(+) [RHEA:12593]
Step 2 of 2: phosphatidylglycerophosphatase (EC 3.1.3.27). Genes: HA48_05225 (A0A1X1DCM5)
  a 1,2-diacyl-sn-glycero-3-phospho-(1'-sn-glycero-3'-phosphate) + H2O = a 1,2-diacyl-sn-glycero-3-phospho-(1'-sn-glycerol) + phosphate [RHEA:33751]
